Pinobanksin biosynthesis

Organism: Vigna radiata
Source: Plant Reactome R-VRA-1119513; GO: flavonoid biosynthetic process (GO:0009813)

Inferred computationally, by protein orthology, from the curated rice pathway; names of forms and residue numbers follow that pathway's proteins.

Part of: Secondary metabolism

Steps:

Reaction 1: malonyl-CoA+(E)-cinnamoyl-CoA->pinocembrin chalcone+coenzyme A+CO2
Equation: 3 Mal-CoA + (E)-cinnamoyl-CoA -> pinocembrin chalcone + 3 CO2 + 4 CoA-SH
Compartment: cytosol
Catalyst: LOC106753918, acyltransferase activity (EC 2.3)
Where:
  Mal-CoA = malonyl-CoA(5-)
  CoA-SH = coenzyme A(4-)

Genes (1): LOC106753918